Organism: Corynebacterium imitans. Proteins placed by automatic annotation (unreviewed entries).

Sub-pathway: L-leucine from 3-methyl-2-oxobutanoate
Step 1 of 4: 2-isopropylmalate synthase (EC 2.3.3.13). Genes: leuA (CIMIT_00795, A0A076NH08)
  3-methyl-2-oxobutanoate + acetyl-CoA + H2O = (2S)-2-isopropylmalate + CoA + H(+) [RHEA:21524]
Step 2 of 4: 3-isopropylmalate dehydratase (EC 4.2.1.33). Genes: leuD (CIMIT_05425, A0A076NG16), leuC (CIMIT_05420, A0A076NIZ0)
  (2R,3S)-3-isopropylmalate = (2S)-2-isopropylmalate [RHEA:32287]
Step 3 of 4: 3-isopropylmalate dehydrogenase (EC 1.1.1.85). Genes: leuB (CIMIT_05315, A0A076NFZ7)
  (2R,3S)-3-isopropylmalate + NAD(+) = 4-methyl-2-oxopentanoate + CO2 + NADH [RHEA:32271]
Step 4 of 4: branched-chain-amino-acid transaminase (EC 2.6.1.42). Genes: CIMIT_08355 (A0A076NSK4)
  L-valine + 2-oxoglutarate = 3-methyl-2-oxobutanoate + L-glutamate [RHEA:24813]
  L-leucine + 2-oxoglutarate = 4-methyl-2-oxopentanoate + L-glutamate [RHEA:18321]
  L-isoleucine + 2-oxoglutarate = (S)-3-methyl-2-oxopentanoate + L-glutamate [RHEA:24801]

Pathway: L-leucine biosynthesis (amino-acid biosynthesis) in Corynebacterium imitans.
